Organism: Paeniglutamicibacter cryotolerans. Proteins placed by automatic annotation (unreviewed entries).

Sub-pathway: 5-oxo-4,5-dihydro-2-furylacetate from catechol
Step 3 of 3: muconolactone Delta-isomerase (EC 5.3.3.4). Genes: E9229_000972 (A0A839QRU6)
  (S)-muconolactone = (4,5-dihydro-5-oxofuran-2-yl)-acetate [RHEA:12348]

Pathway: beta-ketoadipate pathway (aromatic compound metabolism) in Paeniglutamicibacter cryotolerans.
